Mannan Metabolism in Vibrio alginolyticus NBRC 15630 ATCC 17749
Subsystem of EMBL GEMs Vibrio alginolyticus NBRC 15630 ATCC 17749, a genome-scale metabolic model of Vibrio alginolyticus NBRC 15630 ATCC 17749. It holds 3 reactions and 1 gene.
The model file names no subsystems; reactions are grouped by the subsystem or pathway that their identifiers have in BiGG, VMH, KEGG or MetaCyc, so a group may be only a fragment of its pathway.

reaction | equation | compartment | EC | gene rule | PMID
MANA3: Mannase | H2O + Mannotetraose => D-Mannose + Mannotriose (beta-1,4) | cytosol | - | WP_017819805.1 | -
MANA2: Mannase | H2O + Mannotriose (beta-1,4) => D-Mannose + Mannobiose (beta-1,4) | cytosol | - | WP_017819805.1 | -
MANA1: Mannase | H2O + Mannobiose (beta-1,4) => 2 D-Mannose | cytosol | - | WP_017819805.1 | -